Pathway: One carbon pool by folate - Tabrizicola piscis
KEGG pathway taw00670
Organism: Tabrizicola piscis (Prokaryotes > Bacteria > Alphaproteobacteria > Tabrizicola)
Genes are placed on KEGG's reference pathway by orthology. The organism may not use every step.
Class: Metabolism > Metabolism of cofactors and vitamins

C1-unit interconversion, prokaryotes (module M00140, complete in this genome)
1) Tetrahydrofolate <=> 5,10-Methylenetetrahydrofolate. 5,10-Methylenetetrahydrofolate + Glycine + H2O <=> Tetrahydrofolate + L-Serine (R00945, EC 2.1.2.1). Catalysed by glycine hydroxymethyltransferase: EI545_06910, EI545_07175.
2) 5,10-Methylenetetrahydrofolate <=> 5,10-Methenyltetrahydrofolate. 5,10-Methylenetetrahydrofolate + NADP+ <=> 5,10-Methenyltetrahydrofolate + NADPH (R01220, EC 1.5.1.5). Catalysed by methylenetetrahydrofolate dehydrogenase (NADP+) / methenyltetrahydrofolate cyclohydrolase: folD (EI545_05895).
3) 5,10-Methenyltetrahydrofolate <=> 10-Formyltetrahydrofolate. 5,10-Methenyltetrahydrofolate + H2O <=> 10-Formyltetrahydrofolate + H+ (R01655, EC 3.5.4.9). Catalysed by methylenetetrahydrofolate dehydrogenase (NADP+) / methenyltetrahydrofolate cyclohydrolase: folD.
4) 10-Formyltetrahydrofolate <=> Tetrahydrofolate. Tetrahydrofolate + Formate + ATP <=> ADP + Orthophosphate + 10-Formyltetrahydrofolate (R00943, EC 6.3.4.3). Catalysed by formate--tetrahydrofolate ligase: EI545_05905.

Methionine degradation (module M00035, partly present)
1) L-Methionine => S-Adenosyl-L-methionine. Orthophosphate + Diphosphate + S-Adenosyl-L-methionine <=> ATP + L-Methionine + H2O (R00177, EC 2.5.1.6). Catalysed by S-adenosylmethionine synthetase: EI545_06140.
2) S-Adenosyl-L-methionine => S-Adenosyl-L-homocysteine. S-Adenosyl-L-methionine + DNA cytosine <=> S-Adenosyl-L-homocysteine + 5-Methylcytosine in DNA (R04858, EC 2.1.1.37). Catalysed by DNA (cytosine-5)-methyltransferase 1: EI545_02365, EI545_05360, EI545_05375, EI545_08890.
3) S-Adenosyl-L-homocysteine => L-Homocysteine. S-Adenosyl-L-homocysteine + H2O <=> Adenosine + L-Homocysteine (R00192, EC 3.13.2.1). Catalysed by adenosylhomocysteinase: EI545_11545.
4) L-Serine + L-Homocysteine => L-Cystathionine. Reaction R01290. No gene is listed for this step.

Further reactions
  N,N-Dimethylglycine => Sarcosine. N,N-Dimethylglycine + Tetrahydrofolate + Electron-transferring flavoprotein <=> Sarcosine + 5,10-Methylenetetrahydrofolate + Reduced electron-transferring flavoprotein (R01565, EC 1.5.8.4). Catalysed by dimethylglycine dehydrogenase: EI545_00905, EI545_01500, EI545_13050.
  L-Cystathionine => L-Cysteine. L-Cystathionine + H2O <=> L-Cysteine + Ammonia + 2-Oxobutanoate (R01001, EC 4.4.1.1). Catalysed by cystathionine gamma-lyase: EI545_01470.
  Choline => Betaine aldehyde. Choline + Acceptor <=> Betaine aldehyde + Reduced acceptor (R01025, EC 1.1.99.1). Catalysed by choline dehydrogenase: betA (EI545_06440).
  5-Methyltetrahydrofolate <=> Tetrahydrofolate. 5-Methyltetrahydrofolate + L-Homocysteine <=> Tetrahydrofolate + L-Methionine (R00946, EC 2.1.1.13). Catalysed by 5-methyltetrahydrofolate--homocysteine methyltransferase: bmt (EI545_17025), EI545_20180.
  Tetrahydrofolate <=> 5,10-Methylenetetrahydrofolate. [Protein]-S8-aminomethyldihydrolipoyllysine + Tetrahydrofolate <=> Dihydrolipoylprotein + 5,10-Methylenetetrahydrofolate + Ammonia (R04125, EC 2.1.2.10). Catalysed by glycine cleavage system T protein (aminomethyltransferase): gcvT (EI545_07290), EI545_08455, EI545_08485, EI545_16120.
  5,10-Methylenetetrahydrofolate <=> Tetrahydrofolate. 5,10-Methylenetetrahydrofolate + dUMP + NADPH + H+ <=> Tetrahydrofolate + dTMP + NADP+ (R06613, EC 2.1.1.148). Catalysed by thymidylate synthase (FAD): EI545_17295.
  5,10-Methylenetetrahydrofolate => 5-Methyltetrahydrofolate. 5-Methyltetrahydrofolate + NAD+ <=> 5,10-Methylenetetrahydrofolate + NADH + H+ (R07168, EC 1.5.1.54). Catalysed by methylenetetrahydrofolate reductase (NADH): metF (EI545_06515), EI545_20185.
  5,10-Methenyltetrahydrofolate => Folinic acid. Folinic acid <=> 5,10-Methenyltetrahydrofolate + H2O (R02300, EC 2.1.2.10). Catalysed by glycine cleavage system T protein (aminomethyltransferase): gcvT, EI545_08455, EI545_08485, EI545_16120.
  Folinic acid => 5,10-Methenyltetrahydrofolate. ATP + Folinic acid + H+ <=> ADP + Orthophosphate + 5,10-Methenyltetrahydrofolate (R02301, EC 6.3.3.2). Catalysed by 5-formyltetrahydrofolate cyclo-ligase: EI545_15660.
  5,10-Methenyltetrahydrofolate => Tetrahydrofolate. 5'-Phosphoribosylglycinamide + 5,10-Methenyltetrahydrofolate + H2O <=> 5'-Phosphoribosyl-N-formylglycinamide + Tetrahydrofolate (R04326, EC 2.1.2.2). Catalysed by phosphoribosylglycinamide formyltransferase 1: EI545_18240.
  10-Formyltetrahydrofolate <=> Tetrahydrofolate. 10-Formyltetrahydrofolate + 5'-Phosphoribosylglycinamide <=> Tetrahydrofolate + 5'-Phosphoribosyl-N-formylglycinamide (R04325, EC 2.1.2.2). Catalysed by phosphoribosylglycinamide formyltransferase 1: EI545_18240.
  10-Formyltetrahydrofolate <=> Tetrahydrofolate. 10-Formyltetrahydrofolate + 1-(5'-Phosphoribosyl)-5-amino-4-imidazolecarboxamide <=> Tetrahydrofolate + 1-(5'-Phosphoribosyl)-5-formamido-4-imidazolecarboxamide (R04560, EC 2.1.2.3). Catalysed by phosphoribosylaminoimidazolecarboxamide formyltransferase / IMP cyclohydrolase: purH (EI545_09400).

Other genes on the map
  gcvP (EI545_07280): glycine dehydrogenase (aminomethyl-transferring) [K00281; EC 1.4.4.2]
  lpdA (EI545_07055): dihydrolipoyl dehydrogenase [K00382; EC 1.8.1.4]
  lpdA (EI545_19910): dihydrolipoyl dehydrogenase [K00382; EC 1.8.1.4]
  gcvH (EI545_07285): glycine cleavage system protein GcvH [K02437]

Modules complete in this genome
  C1-unit interconversion, prokaryotes (M00140)
  Glycine cleavage system (M00621)
